Type III secretion system in Tamlana carrageenivorans UJ94

Genome GCF_002893765.1 (Bacteroidota); 2 of 37 orthologous groups present.

- MltE, Lytic murein transglycosylase or regulatory protein (may contain LysM/invasin domain), includes type III secretion system proteins IagB/IpgF/YsaH (COG0741): C1A40_RS01260 (WP_102994310.1, 308 aa), C1A40_RS06805 (WP_102995242.1, 529 aa)
- YopM, Type III secretion system effector YopM, contains leucine-rich repeats (COG4886): C1A40_RS02295 (WP_102994483.1, 276 aa), C1A40_RS02360 (WP_102994495.1, 355 aa)
Not found in this genome: FlgN (COG3418), LcrH (COG6021), LcrQ (COG6030), SctA (COG6009), SctB (COG6010), SctD (COG6011), SctE (COG5613), SctF (COG6012), SctG (COG3126), SctI (COG6013), SctJ (COG4669), SctK (COG6014), SctL (COG1317), SctN (COG1157), SctO (COG6015), SctP (COG6016), SctQ (COG1886), SctR (COG4790), SctS (COG4794), SctT (COG4791), SctU (COG4792), SctV (COG4789), SctW (COG6017), SycN (COG6023), TyeA (COG6024), YlqH (COG2257), YopE (COG6025), YopH (COG5599), YopP (COG6026), YopR (COG6028), YopT (COG6029), YscB (COG6020), YscE (COG6019), YscG (COG6018), YscX (COG6022)
